Pathway: Arginine biosynthesis - Corynebacterium stationis
KEGG pathway csta00220
Organism: Corynebacterium stationis (Prokaryotes > Bacteria > Actinomycetota > Corynebacterium)
The steps and any description are KEGG's general ones. This genome's genes are matched to them by orthology.
Class: Metabolism > Amino acid metabolism

Ornithine biosynthesis, glutamate => ornithine (module M00028, complete in this genome):
1. L-Glutamate => N-Acetyl-L-glutamate. Acetyl-CoA + L-Glutamate <=> CoA + N-Acetyl-L-glutamate (R00259, EC 2.3.1.1). Catalysed by glutamate N-acetyltransferase / amino-acid N-acetyltransferase: CSTAT_07165; N-acetylglutamate synthase: CSTAT_11635.
2. N-Acetyl-L-glutamate => N-Acetyl-L-glutamate 5-phosphate. ATP + N-Acetyl-L-glutamate <=> ADP + N-Acetyl-L-glutamate 5-phosphate (R02649, EC 2.7.2.8). Catalysed by acetylglutamate kinase: CSTAT_07160.
3. N-Acetyl-L-glutamate 5-phosphate => N-Acetyl-L-glutamate 5-semialdehyde. N-Acetyl-L-glutamate 5-semialdehyde + Orthophosphate + NADP+ <=> N-Acetyl-L-glutamate 5-phosphate + NADPH + H+ (R03443, EC 1.2.1.38). Catalysed by N-acetyl-gamma-glutamyl-phosphate reductase: CSTAT_07170.
4. N-Acetyl-L-glutamate 5-semialdehyde => N-Acetylornithine. N-Acetylornithine + 2-Oxoglutarate <=> N-Acetyl-L-glutamate 5-semialdehyde + L-Glutamate (R02283, EC 2.6.1.11). Catalysed by acetylornithine/N-succinyldiaminopimelate aminotransferase: argD (CSTAT_07155).
5. N-Acetylornithine <=> L-Ornithine. N-Acetylornithine + L-Glutamate <=> L-Ornithine + N-Acetyl-L-glutamate (R02282, EC 2.3.1.35). Catalysed by glutamate N-acetyltransferase / amino-acid N-acetyltransferase: CSTAT_07165.

Arginine biosynthesis, ornithine => arginine (module M00844, complete in this genome):
1. Carbamoyl phosphate + L-Ornithine => L-Citrulline. Carbamoyl phosphate + L-Ornithine <=> Orthophosphate + L-Citrulline (R01398, EC 2.1.3.3). Catalysed by ornithine carbamoyltransferase: CSTAT_07150.
2. L-Citrulline + L-Aspartate => N-(L-Arginino)succinate. ATP + L-Citrulline + L-Aspartate <=> AMP + Diphosphate + N-(L-Arginino)succinate (R01954, EC 6.3.4.5). Catalysed by argininosuccinate synthase: CSTAT_07140.
3. N-(L-Arginino)succinate => L-Arginine + Fumarate. N-(L-Arginino)succinate <=> Fumarate + L-Arginine (R01086, EC 4.3.2.1). Catalysed by argininosuccinate lyase: CSTAT_07135.

Ornithine-ammonia cycle (module M00978, partly present):
1. Ammonia => L-Glutamine. ATP + L-Glutamate + Ammonia <=> ADP + Orthophosphate + L-Glutamine (R00253, EC 6.3.1.2). Catalysed by glutamine synthetase: CSTAT_04245, CSTAT_04280, CSTAT_04520, CSTAT_04580.
2. L-Glutamine => Carbamoyl phosphate. 2 ATP + L-Glutamine + HCO3- + H2O <=> 2 ADP + Orthophosphate + L-Glutamate + Carbamoyl phosphate (R00575, EC 6.3.5.5). Catalysed by carbamoyl-phosphate synthase large subunit: carB (CSTAT_06915); carbamoyl-phosphate synthase small subunit: CSTAT_06920.
3. Carbamoyl phosphate => L-Citrulline. Reaction R01398 (CSTAT_07150), as in step 1 of module M00844.
4. L-Citrulline => N-(L-Arginino)succinate. Reaction R01954 (CSTAT_07140), as in step 2 of module M00844.
5. N-(L-Arginino)succinate => L-Arginine. Reaction R01086 (CSTAT_07135), as in step 3 of module M00844.
6. L-Arginine => CO2 + Ammonia. Reaction R13308. No gene is listed for this step.

Further reactions:
  L-Glutamate <=> Ammonia. L-Glutamate + NADP+ + H2O <=> 2-Oxoglutarate + Ammonia + NADPH + H+ (R00248, EC 1.4.1.4). Catalysed by glutamate dehydrogenase (NADP+): CSTAT_05125.
  L-Glutamine => Ammonia. L-Glutamine + H2O <=> L-Glutamate + Ammonia (R00256, EC 3.5.1.2, 6.3.5.5). Catalysed by glutaminase: CSTAT_10620; carbamoyl-phosphate synthase large subunit: carB; carbamoyl-phosphate synthase small subunit: CSTAT_06920; phosphoribosylformylglycinamidine synthase subunit PurQ / glutaminase: CSTAT_11165.
  Urea => Ammonia + HCO3-. Urea + 2 H2O <=> HCO3- + 2 Ammonia (R13420, EC 3.5.1.5). Catalysed by urease subunit alpha: ureC (CSTAT_12080); urease subunit beta: CSTAT_12075; urease subunit gamma: CSTAT_12070.
  2-Oxoglutarate => L-Glutamate. L-Alanine + 2-Oxoglutarate <=> Pyruvate + L-Glutamate (R00258, EC 2.6.1.2). Catalysed by alanine-synthesizing transaminase: CSTAT_11945.

Compounds on the reference map, across all species:
CO2; Ammonia; L-Glutamate; 2-Oxoglutarate; L-Aspartate; L-Arginine; L-Glutamine; L-Ornithine; Urea; Fumarate; Carbamoyl phosphate; HCO3-; L-Citrulline; N-Acetylornithine; N-Acetyl-L-glutamate; Urea-1-carboxylate; N-Acetyl-L-glutamate 5-semialdehyde; N-(L-Arginino)succinate; N-Acetyl-L-glutamate 5-phosphate; N-Acetyl-L-citrulline; LysW-L-glutamate; LysW-L-glutamyl 5-phosphate; LysW-L-glutamate 5-semialdehyde; LysW-L-ornithine

Modules complete in this genome:
  Ornithine biosynthesis, glutamate => ornithine (M00028)
  Arginine biosynthesis, ornithine => arginine (M00844)

Related pathways:
  Citrate cycle (TCA cycle); Pyrimidine metabolism; Alanine, aspartate and glutamate metabolism; Arginine and proline metabolism; D-Amino acid metabolism; Nitrogen metabolism
